Polypeptide chain elongation in Cavenderia fasciculata

Class: Protein biosynthesis. Proteins placed by automatic annotation (unreviewed entries).

Other members. Genes: gfm1 (DFA_00273, F4PY35)
